Glutathione biosynthesis in Geothermobacter hydrogeniphilus

Class: Sulfur metabolism. Proteins placed by automatic annotation (unreviewed entries).

Sub-pathway: glutathione from L-cysteine and L-glutamate
Step 2 of 2: glutathione synthase (EC 6.3.2.3). Genes: gshB (B5V00_07300, A0A1X0Y6B3)
  gamma-L-glutamyl-L-cysteine + glycine + ATP = glutathione + ADP + phosphate + H(+) [RHEA:13557]
